# Quorum sensing - Paludibacter propionicigenes
KEGG pathway ppn02024
Organism: Paludibacter propionicigenes (Prokaryotes > Bacteria > Bacteroidota > Paludibacter)
The steps and any description are KEGG's general ones. This genome's genes are matched to them by orthology.
Class: Cellular Processes > Cellular community - prokaryotes

Quorum sensing (QS) is a regulatory system that allows bacteria to share information about cell density and adjust gene expression accordingly. All QS bacteria produce and release chemical signal molecules called autoinducers (AIs) that increase in concentration as a function of cell density. The most commonly studied AIs belong to one of the following three categories: acylated homoserine lactones, also referred to as AI-1, used by Gram-negative bacteria; peptide signals, used by Gram-positive bacteria; and AI-2, used by both Gram-negative and Gram-positive bacteria. QS can be divided into at least 4 steps: production of AIs by the bacterial cell; release of AIs, either actively or passively, into the surrounding environment; recognition of AIs by specific receptors; and leading to changes in gene regulation once they exceed a threshold concentration. The processes controlled by QS include virulence, competence, conjugation, antibiotic production, motility, sporulation, and biofilm formation.

## Genes
- Palpr_2891: anthranilate synthase, component I [K01657; EC 4.1.3.27]
- Palpr_2892: anthranilate synthase, component II [K01658; EC 4.1.3.27]
- Palpr_1289: rhamnosyltransferase [K12990; EC 2.4.1.-]
- Palpr_2668: two component transcriptional regulator, winged helix family [K07667]
- Palpr_1546: two component transcriptional regulator, winged helix family [K07667]
- Palpr_2128: ABC-type branched-chain amino acid transport systems periplasmic component-like protein [K01999]
- Palpr_0430: PKD domain containing protein [K20276]
- Palpr_0827: AMP-dependent synthetase and ligase [K01897; EC 6.2.1.3]
- Palpr_1211: AMP-dependent synthetase and ligase [K01897; EC 6.2.1.3]
- Palpr_2153: AMP-dependent synthetase and ligase [K01897; EC 6.2.1.3]
- Palpr_2403: AMP-dependent synthetase and ligase [K01897; EC 6.2.1.3]
- Palpr_2908: AMP-dependent synthetase and ligase [K01897; EC 6.2.1.3]
- Palpr_1368: diaminohydroxyphosphoribosylaminopyrimidine deaminase; 5-amino-6-(5-phosphoribosylamino)uracil reductase [K11752; EC 3.5.4.26, 1.1.1.193]
- Palpr_2732: RND efflux system, outer membrane lipoprotein, NodT family [K18139]
- Palpr_2886: protein translocase subunit yidC [K03217]
- Palpr_1992: protein translocase subunit secF;protein translocase subunit secD [K12257]
- Palpr_1719: preprotein translocase, SecE subunit [K03073]
- Palpr_1179: protein translocase subunit secG [K03075]
- Palpr_2477: protein translocase subunit secY/sec61 alpha [K03076]
- Palpr_0595: protein translocase subunit yajC [K03210]
- Palpr_0379: protein translocase subunit secA [K03070; EC 7.4.2.8]
- Palpr_1172: signal recognition particle-docking protein FtsY [K03110]
- Palpr_0882: protein export chaperone SecB [K03071]
- Palpr_1229: signal recognition particle subunit FFH/SRP54 (srp54) [K03106; EC 3.6.5.4]
- Palpr_2914: two component transcriptional regulator, LuxR family [K07692]

## Compounds on the reference map, across all species
Oxygen; Orthophosphate; Sulfate; Succinate semialdehyde; 4-Aminobutanoate; L-Noradrenaline; L-Adrenaline; L-Fucose; N-Butyryl-L-homoserine lactone; N-(3-Oxooctanoyl)homoserine lactone; N-Heptanoylhomoserine lactone; N-(3-Hydroxy-7-cis-tetradecenoyl)homoserine lactone; 2-Heptyl-3-hydroxy-quinolone; AI-2; 3',5'-Cyclic diGMP; CAI-1; N-Acyl-L-homoserine lactone; cis-11-Methyl-2-dodecenoic acid; 2-Heptyl-4(1H)-quinolone; N-(4-Coumaroyl)-L-homoserine lactone; (4S)-4-Hydroxy-5-phosphooxypentane-2,3-dione; N-(3-Hydroxybutanoyl)-L-homoserine lactone; N-Hexanoyl-L-homoserine lactone; N-(3-Oxohexanoyl)-L-homoserine lactone; N-Octanoyl-L-homoserine lactone; N-3-Hydroxyoctanoyl-L-homoserine lactone; N-3-Oxo-dodecanoyl-L-homoserine lactone; cis-2-Dodecenoic acid; AIP-1; CSP; CSP; Blp; SHP2; SHP3; cCF10; iCF10; cAD1; iAD1; ComX pheromone; PhrA pentapeptide; PhrC pentapeptide; PhrE pentapeptide; PhrF pentapeptide; PhrG pentapeptide; PhrH pentapeptide; PhrK pentapeptide; NprX peptide; PapR peptide; AIP-2; AIP-3; AIP-4; AgrD peptide; AgrD1 peptide; GBAP; R-THMF

## Related pathways
- Flagellar assembly
